Organism: Kutzneria viridogrisea DSM 43870. Proteins placed by automatic annotation (unreviewed entries).

Sub-pathway: N-formimidoyl-L-glutamate from L-histidine
Step 1 of 3: histidine ammonia-lyase (EC 4.3.1.3). Genes: KALB_7846 (W5WJ37)
  L-histidine = trans-urocanate + NH4(+) [RHEA:21232]
Step 2 of 3: urocanate hydratase (EC 4.2.1.49). Genes: hutU (KALB_7845, W5WK33)
  4-imidazolone-5-propanoate = trans-urocanate + H2O [RHEA:13101]
Step 3 of 3: imidazolonepropionase (EC 3.5.2.7). Genes: hutI (KALB_7842, W5WST0)
  4-imidazolone-5-propanoate + H2O = N-formimidoyl-L-glutamate [RHEA:23660]

Pathway: L-histidine degradation into L-glutamate (amino-acid degradation) in Kutzneria viridogrisea DSM 43870.
